Non-homologous end-joining - Labeo rohita (rohu)
KEGG pathway lroh03450
Organism: Labeo rohita (rohu) (Eukaryotes > Animals > Fishes > Cypriniformes)
The steps and any description are KEGG's general ones. This genome's genes are matched to them by orthology.
Class: Genetic Information Processing > Replication and repair

Genes
  dntt (127175274): DNA nucleotidylexotransferase [K00977; EC 2.7.7.31]
  poll (127171838): DNA polymerase lambda [K03512; EC 2.7.7.7, 4.2.99.-]
  polm (127171569): DNA polymerase mu [K03513; EC 2.7.7.7]
  fen1 (127155695): flap endonuclease 1 [K04799; EC 3.1.-.-]
  zgc:110269 (127182112): LOW QUALITY PROTEIN: probable flap endonuclease 1 homolog [K04799; EC 3.1.-.-]
  prkdc (127168194): DNA-dependent protein kinase catalytic subunit isoform X1 [K06642; EC 2.7.11.1]
  lig4 (127172188): DNA ligase 4 [K10777; EC 6.5.1.1]
  127159915: double-strand break repair protein MRE11 [K10865]
  rad50 (127152547): DNA repair protein RAD50 [K10866; EC 3.6.-.-]
  xrcc6 (127174530): X-ray repair cross-complementing protein 6 isoform X1 [K10884]
  xrcc5 (127171430): ATP-dependent DNA helicase 2 subunit 2 [K10885]
  xrcc4 (127172223): DNA-repair protein XRCC4 [K10886]
  dclre1c (127164076): DNA cross-link repair 1C protein [K10887; EC 3.1.-.-]
  nhej1 (127166350): non-homologous end-joining factor 1 [K10980]
